Ribosome 30S subunit in Pseudoduganella albidiflava DSM 17472

Genome GCF_004322755.1 (Betaproteobacteria); 20 of 21 orthologous groups present.

- RpsA, Ribosomal protein S1 (COG0539): EYF70_RS21360 (WP_130185743.1, 558 aa)
- RpsB, Ribosomal protein S2 (COG0052): EYF70_RS10095 (WP_130188838.1, 250 aa)
- RpsC, Ribosomal protein S3 (COG0092): EYF70_RS26805 (WP_131148097.1, 262 aa)
- RpsD, Ribosomal protein S4 or related protein (COG0522): EYF70_RS26710 (WP_131148091.1, 207 aa)
- RpsE, Ribosomal protein S5 (COG0098): EYF70_RS26750 (WP_050409755.1, 172 aa)
- RpsF, Ribosomal protein S6 (COG0360): EYF70_RS05375 (WP_131144491.1, 128 aa)
- RpsG, Ribosomal protein S7 (COG0049): EYF70_RS26870 (WP_130186566.1, 156 aa)
- RpsH, Ribosomal protein S8 (COG0096): EYF70_RS26765 (WP_131148093.1, 131 aa)
- RpsI, Ribosomal protein S9 (COG0103): EYF70_RS24485 (WP_107140763.1, 130 aa)
- RpsJ, Ribosomal protein S10 (COG0051): EYF70_RS26855 (WP_050409777.1, 105 aa)
- RpsK, Ribosomal protein S11 (COG0100): EYF70_RS26715 (WP_028101645.1, 134 aa)
- RpsL, Ribosomal protein S12 (COG0048): EYF70_RS26875 (WP_130186567.1, 127 aa)
- RpsM, Ribosomal protein S13 (COG0099): EYF70_RS26720 (WP_130186538.1, 121 aa)
- RpsN, Ribosomal protein S14 (COG0199): EYF70_RS26770 (WP_130186545.1, 101 aa)
- RpsO, Ribosomal protein S15P/S13E (COG0184): EYF70_RS06540 (WP_131144685.1, 89 aa)
- RpsP, Ribosomal protein S16 (COG0228): EYF70_RS21735 (WP_131147267.1, 82 aa)
- RpsQ, Ribosomal protein S17 (COG0186): EYF70_RS26790 (WP_131148096.1, 90 aa)
- RpsR, Ribosomal protein S18 (COG0238): EYF70_RS05385 (WP_107143310.1, 96 aa)
- RpsS, Ribosomal protein S19 (COG0185): EYF70_RS26815 (WP_093556914.1, 91 aa)
- RpsT, Ribosomal protein S20 (COG0268): EYF70_RS20680 (WP_131147094.1, 88 aa)
Not found in this genome: RpsU (COG0828)
